MapMan bin: External stimuli response > symbiont > symbiosis signalling pathway > calcium cation channel (DMI1/Pollux/Castor)
Species: Durio zibethinus
Database: MapMan bin assignment (PLAZA 5.0)
Identifier: 26.10.1.4
Parent bin: External stimuli response > symbiont > symbiosis signalling pathway

Genes assigned to this bin (4):
Duzib052G0897, Duzib151G0366, Duzib132G0844, Duzib268G0824
